Organism: Sphingomonas trueperi. Proteins placed by automatic annotation (unreviewed entries).

Member: gamma-glutamyltransferase (EC 2.3.2.2); glutathione gamma-glutamate hydrolase (EC 3.4.19.13). Genes: GGR89_003383 (A0A7X5Y1R4)
  an N-terminal (5-L-glutamyl)-[peptide] + an alpha-amino acid = 5-L-glutamyl amino acid + an N-terminal L-alpha-aminoacyl-[peptide] [RHEA:23904]
  glutathione + H2O = L-cysteinylglycine + L-glutamate [RHEA:28807]
  an S-substituted glutathione + H2O = an S-substituted L-cysteinylglycine + L-glutamate [RHEA:59468]

Pathway: glutathione metabolism (sulfur metabolism) in Sphingomonas trueperi.
